# Cationic antimicrobial peptide (CAMP) resistance - Flavobacterium gilvum
KEGG pathway fgl01503
Organism: Flavobacterium gilvum (Prokaryotes > Bacteria > Bacteroidota > Flavobacterium)
Projected from a reference pathway through KEGG orthologs, so not all of it need apply to this organism.
Class: Human Diseases > Drug resistance: antimicrobial

## Interactions and regulation (reference wiring, genes placed by orthology)
* EM308_04530 [acrA] group (EM308_04530 [acrA], EM308_05470 [acrA], EM308_12040 [acrA], EM308_14600 [acrA]) binds EM308_04535 [acrB] group (EM308_04535 [acrB], EM308_05465 [acrB], EM308_12045 [acrB], EM308_14595 [acrB]).
* The complex of EM308_04530 [acrA] group + EM308_04535 [acrB] group binds EM308_05445 [tolC] group (EM308_05445 [tolC], EM308_05475 [tolC], EM308_06505 [tolC], EM308_10195 [tolC], EM308_12050 [tolC], EM308_13905 [tolC], EM308_16035 [tolC]).
* EM308_12205 [lpxA] activates KDO2-lipid A.

## Genes
* EM308_00105: hypothetical protein [K01448; EC 3.5.1.28]
* EM308_13455: N-acetylmuramoyl-L-alanine amidase [K01448; EC 3.5.1.28]
* EM308_09340: peptidylprolyl isomerase [K03767; EC 5.2.1.8]
* EM308_04530: efflux transporter periplasmic adaptor subunit [K03585]
* EM308_05470: efflux transporter periplasmic adaptor subunit [K03585]
* EM308_12040: efflux transporter periplasmic adaptor subunit [K03585]
* EM308_14600: efflux transporter periplasmic adaptor subunit [K03585]
* EM308_04535: RND transporter [K18138]
* EM308_05465: acriflavin resistance protein [K18138]
* EM308_12045: acriflavin resistance protein [K18138]
* EM308_14595: multidrug transporter AcrB [K18138]
* EM308_05445: transporter [K12340]
* EM308_05475: transporter [K12340]
* EM308_06505: transporter [K12340]
* EM308_10195: hypothetical protein [K12340]
* EM308_12050: transporter [K12340]
* EM308_13905: hypothetical protein [K12340]
* EM308_16035: transporter [K12340]
* EM308_12205: acyl-[acyl-carrier-protein]--UDP-N-acetylglucosamine O-acyltransferase [K00677; EC 2.3.1.129]
